# Glycolysis / Gluconeogenesis - Macaca thibetana thibetana (Pere David's macaque)
KEGG pathway mthb00010
Organism: Macaca thibetana thibetana (Pere David's macaque) (Eukaryotes > Animals > Mammals > Primates)
Genes are placed on KEGG's reference pathway by orthology. The organism may not use every step.
Class: Metabolism > Carbohydrate metabolism

## Glycolysis (Embden-Meyerhof pathway), glucose => pyruvate (module M00001, complete in this genome)
1. alpha-D-Glucose => alpha-D-Glucose 6-phosphate. ATP + alpha-D-Glucose <=> ADP + alpha-D-Glucose 6-phosphate (R01786, EC 2.7.1.1, 2.7.1.2). Catalysed by hexokinase: HK2 (126933978), HK3 (126956315), HK1 (126963159), HKDC1 (126963184); glucokinase: GCK (126950167). Alternatively: alpha-D-Glucose + ADP <=> alpha-D-Glucose 6-phosphate + AMP (R09085, EC 2.7.1.147). Catalysed by ADP-dependent glucokinase: ADPGK (126958150).
2. alpha-D-Glucose 6-phosphate <=> D-Fructose 6-phosphate (R13199, EC 5.3.1.9). Catalysed by glucose-6-phosphate isomerase: 126947316, 126956647.
3. D-Fructose 6-phosphate => D-Fructose 1,6-bisphosphate. ATP + D-Fructose 6-phosphate <=> ADP + D-Fructose 1,6-bisphosphate (R00756, EC 2.7.1.11). Catalysed by 6-phosphofructokinase 1: PFKM (126930155), PFKL (126950618), PFKP (126963270).
4. D-Fructose 1,6-bisphosphate <=> Glycerone phosphate + D-Glyceraldehyde 3-phosphate (R01068, EC 4.1.2.13). Catalysed by fructose-bisphosphate aldolase, class I: ALDOB (126937778), ALDOC (126938727), ALDOA (126944453), 126946252, 126948769.
5. Glycerone phosphate <=> D-Glyceraldehyde 3-phosphate. Reaction R01015. No gene is listed for this step.
6. D-Glyceraldehyde 3-phosphate <=> 3-Phospho-D-glyceroyl phosphate. D-Glyceraldehyde 3-phosphate + Orthophosphate + NAD+ <=> 3-Phospho-D-glyceroyl phosphate + NADH + H+ (R01061, EC 1.2.1.12). Catalysed by glyceraldehyde 3-phosphate dehydrogenase (phosphorylating): GAPDH (126930446), 126932591; glyceraldehyde-3-phosphate dehydrogenase (phosphorylating), spermatogenic: GAPDHS (126941913).
7. 3-Phospho-D-glyceroyl phosphate <=> 3-Phospho-D-glycerate. ATP + 3-Phospho-D-glycerate <=> ADP + 3-Phospho-D-glyceroyl phosphate (R01512, EC 2.7.2.3). Catalysed by phosphoglycerate kinase: PGK1 (126946244).
8. 3-Phospho-D-glycerate <=> 2-Phospho-D-glycerate. 2-Phospho-D-glycerate <=> 3-Phospho-D-glycerate (R01518, EC 5.4.2.11). Catalysed by 2,3-bisphosphoglycerate-dependent phosphoglycerate mutase: 126932703, 126938093, 126944249, PGAM2 (126950176), PGAM1 (126962091), 126963856; bisphosphoglycerate/phosphoglycerate mutase: BPGM (126949690).
9. 2-Phospho-D-glycerate <=> Phosphoenolpyruvate. 2-Phospho-D-glycerate <=> Phosphoenolpyruvate + H2O (R00658, EC 4.2.1.11). Catalysed by enolase 1/2/3: ENO2 (126930444), ENO3 (126939716), 126951462, ENO1 (126953222); enolase 4: ENO4 (126962666).
10. Phosphoenolpyruvate => Pyruvate. ATP + Pyruvate <=> ADP + Phosphoenolpyruvate (R00200, EC 2.7.1.40). Catalysed by pyruvate kinase: 126932236, PKM (126958146); pyruvate kinase isozymes R/L: PKLR (126933640).

## Gluconeogenesis, oxaloacetate => fructose-6P (module M00003, complete in this genome)
1. Oxaloacetate => Phosphoenolpyruvate. GTP + Oxaloacetate <=> GDP + Phosphoenolpyruvate + CO2 (R00431, EC 4.1.1.32). Catalysed by phosphoenolpyruvate carboxykinase (GTP): PCK2 (126958803), PCK1 (126964013). Alternatively: ITP + Oxaloacetate <=> IDP + Phosphoenolpyruvate + CO2 (R00726, EC 4.1.1.32). Catalysed by phosphoenolpyruvate carboxykinase (GTP): PCK2, PCK1.
2. Phosphoenolpyruvate <=> 2-Phospho-D-glycerate. Reaction R00658 (ENO2, ENO3, 126951462, ENO1, ENO4), as in step 9 of module M00001.
3. 2-Phospho-D-glycerate <=> 3-Phospho-D-glycerate. Reaction R01518 (126932703, 126938093, 126944249, PGAM2, PGAM1, 126963856, BPGM), as in step 8 of module M00001.
4. 3-Phospho-D-glycerate <=> 3-Phospho-D-glyceroyl phosphate. Reaction R01512 (PGK1), as in step 7 of module M00001.
5. 3-Phospho-D-glyceroyl phosphate <=> D-Glyceraldehyde 3-phosphate. Reaction R01061 (GAPDH, 126932591, GAPDHS), as in step 6 of module M00001.
6. D-Glyceraldehyde 3-phosphate <=> Glycerone phosphate. Reaction R01015. No gene is listed for this step.
7. Glycerone phosphate + D-Glyceraldehyde 3-phosphate <=> D-Fructose 1,6-bisphosphate. Reaction R01068 (ALDOB, ALDOC, ALDOA, 126946252, 126948769), as in step 4 of module M00001.
8. D-Fructose 1,6-bisphosphate => D-Fructose 6-phosphate. D-Fructose 1,6-bisphosphate + H2O <=> D-Fructose 6-phosphate + Orthophosphate (R00762, EC 3.1.3.11). Catalysed by fructose-1,6-bisphosphatase I: FBP2 (126938128), FBP1 (126938130).

## Pyruvate oxidation, pyruvate => acetyl-CoA (module M00307, complete in this genome)
1. Pyruvate + Thiamin diphosphate => 2-(alpha-Hydroxyethyl)thiamine diphosphate. Pyruvate + Thiamin diphosphate <=> 2-(alpha-Hydroxyethyl)thiamine diphosphate + CO2 (R00014, EC 1.2.4.1). Catalysed by pyruvate dehydrogenase E1 component subunit alpha: 126933527, PDHA1 (126946404), PDHA2 (126954291); pyruvate dehydrogenase E1 component subunit beta: PDHB (126948828).
2. 2-(alpha-Hydroxyethyl)thiamine diphosphate + Enzyme N6-(lipoyl)lysine <=> [Dihydrolipoyllysine-residue acetyltransferase] S-acetyldihydrolipoyllysine + Thiamin diphosphate (R03270, EC 1.2.4.1). Catalysed by pyruvate dehydrogenase E1 component subunit alpha: 126933527, PDHA1, PDHA2; pyruvate dehydrogenase E1 component subunit beta: PDHB.
3. [Dihydrolipoyllysine-residue acetyltransferase] S-acetyldihydrolipoyllysine <=> Acetyl-CoA + Enzyme N6-(dihydrolipoyl)lysine. Acetyl-CoA + Enzyme N6-(dihydrolipoyl)lysine <=> CoA + [Dihydrolipoyllysine-residue acetyltransferase] S-acetyldihydrolipoyllysine (R02569, EC 2.3.1.12). Catalysed by pyruvate dehydrogenase E2 component (dihydrolipoyllysine-residue acetyltransferase): DLAT (126935787), 126956990.
  Alternative to steps 1-3: Pyruvate => Acetyl-CoA. Pyruvate + CoA + NAD+ <=> Acetyl-CoA + CO2 + NADH + H+ (R00209, EC 1.2.1.104). Catalysed by pyruvate dehydrogenase E1 component subunit alpha: 126933527, PDHA1, PDHA2; pyruvate dehydrogenase E1 component subunit beta: PDHB; dihydrolipoyl dehydrogenase: DLD (126951226); pyruvate dehydrogenase E2 component (dihydrolipoyllysine-residue acetyltransferase): DLAT, 126956990.
4. Enzyme N6-(dihydrolipoyl)lysine <=> Enzyme N6-(lipoyl)lysine. Enzyme N6-(dihydrolipoyl)lysine + NAD+ <=> Enzyme N6-(lipoyl)lysine + NADH + H+ (R07618, EC 1.8.1.4). Catalysed by dihydrolipoyl dehydrogenase: DLD.

## Further reactions
  alpha-D-Glucose <=> beta-D-Glucose (R01602, EC 5.1.3.3). Catalysed by aldose 1-epimerase: GALM (126933558).
  beta-D-Glucose => beta-D-Glucose 6-phosphate. ATP + beta-D-Glucose <=> ADP + beta-D-Glucose 6-phosphate (R01600, EC 2.7.1.1, 2.7.1.2). Catalysed by hexokinase: HK2, HK3, HK1, HKDC1; glucokinase: GCK.
  beta-D-Glucose <=> beta-D-Glucose 6-phosphate. beta-D-Glucose + ADP <=> beta-D-Glucose 6-phosphate + AMP (R09086, EC 2.7.1.147). Catalysed by ADP-dependent glucokinase: ADPGK.
  alpha-D-Glucose 6-phosphate => alpha-D-Glucose. alpha-D-Glucose 6-phosphate + H2O <=> alpha-D-Glucose + Orthophosphate (R01788, EC 3.1.3.9). Catalysed by glucose-6-phosphatase: G6PC2 (126932332), G6PC1 (126938517), G6PC3 (126938691).
  alpha-D-Glucose 6-phosphate <=> beta-D-Glucose 6-phosphate (R02739, EC 5.3.1.9). Catalysed by glucose-6-phosphate isomerase: 126947316, 126956647.
  alpha-D-Glucose 6-phosphate <=> beta-D-Fructose 6-phosphate (R02740, EC 5.3.1.9). Catalysed by glucose-6-phosphate isomerase: 126947316, 126956647.
  3-Phospho-D-glyceroyl phosphate <=> 2,3-Bisphospho-D-glycerate (R01662, EC 5.4.2.4). Catalysed by bisphosphoglycerate/phosphoglycerate mutase: BPGM.
  2,3-Bisphospho-D-glycerate <=> 3-Phospho-D-glycerate. 2,3-Bisphospho-D-glycerate + Protein histidine <=> 3-Phospho-D-glycerate + Protein N(tau)-phospho-L-histidine (R01516, EC 5.4.2.11). Catalysed by bisphosphoglycerate/phosphoglycerate mutase: BPGM.
  2,3-Bisphospho-D-glycerate => 2-Phospho-D-glycerate. 2,3-Bisphospho-D-glycerate + H2O <=> 2-Phospho-D-glycerate + Orthophosphate (R09532, EC 3.1.3.80). Catalysed by multiple inositol-polyphosphate phosphatase / 2,3-bisphosphoglycerate 3-phosphatase: MINPP1 (126963333).
  Acetate => Acetyl-CoA. ATP + Acetate + CoA <=> AMP + Diphosphate + Acetyl-CoA (R00235, EC 6.2.1.1). Catalysed by acetyl-CoA synthetase: ACSS1 (126929292), ACSS2 (126964189).
  Acetaldehyde <=> Acetate. Acetaldehyde + NAD+ + H2O <=> Acetate + NADH + H+ (R00710, EC 1.2.1.3). Catalysed by aldehyde dehydrogenase (NAD+): ALDH2 (126931468), ALDH1B1 (126938049), ALDH3A2 (126939037); aldehyde dehydrogenase family 9 member A1: ALDH9A1 (126941794); aldehyde dehydrogenase family 7 member A1: 126935059, ALDH7A1 (126957101).
  Acetaldehyde <=> Acetate. Acetaldehyde + NADP+ + H2O <=> Acetate + NADPH + H+ (R00711, EC 1.2.1.5). Catalysed by aldehyde dehydrogenase (NAD(P)+): ALDH3B1 (126935371), 126935383, ALDH3A1 (126939039).
  (S)-Lactate <=> Pyruvate. (S)-Lactate + NAD+ <=> Pyruvate + NADH + H+ (R00703, EC 1.1.1.27). Catalysed by L-lactate dehydrogenase: LDHB (126930526), 126933044, LDHAL6A (126934669), LDHA (126934672), LDHC (126934675), 126937679, 126940509, LDHAL6B (126958475), 126963002.
  Ethanol <=> Acetaldehyde. Ethanol + NADP+ <=> Acetaldehyde + NADPH + H+ (R00746, EC 1.1.1.2). Catalysed by alcohol dehydrogenase (NADP+): AKR1A1 (126960362).
  Ethanol <=> Acetaldehyde. Ethanol + NAD+ <=> Acetaldehyde + NADH + H+ (R00754, EC 1.1.1.1). Catalysed by S-(hydroxymethyl)glutathione dehydrogenase / alcohol dehydrogenase: 126941398, ADH5 (126954777); alcohol dehydrogenase 1/7: 126954774, 126954775, 126954776, ADH7 (126954779); alcohol dehydrogenase 6: ADH6 (126954778); alcohol dehydrogenase 4: ADH4 (126954772).
  D-Glucose 1-phosphate <=> alpha-D-Glucose 6-phosphate (R00959, EC 5.4.2.2). Catalysed by phosphoglucomutase: PGM1 (126935012); phosphoglucomutase / phosphopentomutase: PGM2 (126954887).

## Modules complete in this genome
  Glycolysis, core module involving three-carbon compounds (M00002)
  Gluconeogenesis, oxaloacetate => fructose-6P (M00003)
  Glycolysis (Embden-Meyerhof pathway), glucose => pyruvate (M00001)
  Pyruvate oxidation, pyruvate => acetyl-CoA (M00307)
